L-arginine biosynthesis in Alteribacillus persepolensis

Class: Amino-acid biosynthesis. Proteins placed by automatic annotation (unreviewed entries).

Sub-pathway: N(2)-acetyl-L-ornithine from L-glutamate
Step 1 of 4: amino-acid N-acetyltransferase (EC 2.3.1.1); glutamate N-acetyltransferase (EC 2.3.1.35). Genes: argJ (SAMN05192534_11831, A0A1G8H303)
  L-glutamate + acetyl-CoA = N-acetyl-L-glutamate + CoA + H(+) [RHEA:24292]
  N(2)-acetyl-L-ornithine + L-glutamate = N-acetyl-L-glutamate + L-ornithine [RHEA:15349]
Step 2 of 4: acetylglutamate kinase (EC 2.7.2.8). Genes: argB (SAMN05192534_11830, A0A1G8H338)
  N-acetyl-L-glutamate + ATP = N-acetyl-L-glutamyl 5-phosphate + ADP [RHEA:14629]
Step 3 of 4: N-acetyl-gamma-glutamyl-phosphate reductase (EC 1.2.1.38). Genes: argC (SAMN05192534_11832, A0A1G8H3C1)
  N-acetyl-L-glutamate 5-semialdehyde + phosphate + NADP(+) = N-acetyl-L-glutamyl 5-phosphate + NADPH + H(+) [RHEA:21588]
Step 4 of 4: acetylornithine transaminase (EC 2.6.1.11). Genes: argD (SAMN05192534_11829, A0A1G8H2V0)
  N(2)-acetyl-L-ornithine + 2-oxoglutarate = N-acetyl-L-glutamate 5-semialdehyde + L-glutamate [RHEA:18049]

Sub-pathway: carbamoyl phosphate from bicarbonate
Step 1 of 1: carbamoyl-phosphate synthase (glutamine-hydrolyzing) (EC 6.3.5.5). Genes: carA (SAMN05192534_101146, A0A1G7YJ97), carA (SAMN05192534_11828, A0A1G8H330)
  hydrogencarbonate + L-glutamine + 2 ATP + H2O = carbamoyl phosphate + L-glutamate + 2 ADP + phosphate + 2 H(+) [RHEA:18633]
  L-glutamine + H2O = L-glutamate + NH4(+) [RHEA:15889]
Step 1 of 1: carbamoyl-phosphate synthase (glutamine-hydrolyzing) (EC 6.3.5.5); carbamoyl-phosphate synthase (ammonia) (EC 6.3.4.16). Genes: carB (SAMN05192534_101147, A0A1G7YHA2), carB (SAMN05192534_11827, A0A1G8H2R7)
  hydrogencarbonate + L-glutamine + 2 ATP + H2O = carbamoyl phosphate + L-glutamate + 2 ADP + phosphate + 2 H(+) [RHEA:18633]
  hydrogencarbonate + NH4(+) + 2 ATP = carbamoyl phosphate + 2 ADP + phosphate + 2 H(+) [RHEA:18029]

Sub-pathway: L-arginine from L-ornithine and carbamoyl phosphate
Step 2 of 3: argininosuccinate synthase (EC 6.3.4.5). Genes: argG (SAMN05192534_10442, A0A1G8BGM6)
  L-citrulline + L-aspartate + ATP = 2-(N(omega)-L-arginino)succinate + AMP + diphosphate + H(+) [RHEA:10932]
Step 3 of 3: argininosuccinate lyase (EC 4.3.2.1). Genes: argH (SAMN05192534_10443, A0A1G8BGR3)
  2-(N(omega)-L-arginino)succinate = fumarate + L-arginine [RHEA:24020]

Not placed at a step:
Other members. Genes: argR (SAMN05192534_106154, A0A1G8D148)
